EMBL GEMs Marivita geojedonensis DPG 138: Transport, Outer Membrane Porin
Organism: Marivita geojedonensis DPG 138
81 reactions and 5 genes.
The model file names no subsystems; reactions are grouped by the subsystem or pathway that their identifiers have in BiGG, VMH, KEGG or MetaCyc, so a group may be only a fragment of its pathway.

reaction | equation | compartment | EC | gene rule | PMID
23cAMP transport via diffusion (extracellular to periplasm) | 2',3'-Cyclic AMP [extracellular space] ⇌ 2',3'-Cyclic AMP [periplasm] | several | - | - | -
23cCMP transport via diffusion (extracellular to periplasm) | 2',3'-Cyclic CMP [extracellular space] ⇌ 2',3'-Cyclic CMP [periplasm] | several | - | - | -
23cGMP transport via diffusion (extracellular to periplasm) | 2',3'-Cyclic GMP [extracellular space] ⇌ 2',3'-Cyclic GMP [periplasm] | several | - | - | -
23cUMP transport via diffusion (extracellular to periplasm) | 2',3'-Cyclic UMP [extracellular space] ⇌ 2',3'-Cyclic UMP [periplasm] | several | - | - | -
3 hydroxyphenylacetic acid transport via diffusion extracellular to periplasm | 3 Hydroxyphenylacetic acid [extracellular space] ⇌ 3 Hydroxyphenylacetic acid [periplasm] | several | - | WP_085636786.1 | -
Acetate transport via diffusion (extracellular to periplasm) | Acetate [extracellular space] ⇌ Acetate [periplasm] | several | - | WP_085634971.1 or WP_085639918.1 | -
Arsenite transport via diffusion (extracellular to periplasm) | Arsenite [extracellular space] ⇌ Arsenite [periplasm] | several | - | - | -
L-aspartate transport via diffusion (extracellular to periplasm) | L-Aspartate [extracellular space] ⇌ L-Aspartate [periplasm] | several | - | - | -
Butanesulfonate transport via diffusion (extracellular to periplasm) | Butanesulfonate [extracellular space] ⇌ Butanesulfonate [periplasm] | several | - | WP_085634971.1 or WP_085639918.1 | -
Butyrate transport via diffusion (extracellular to periplasm) | Butyrate (n-C4:0) [extracellular space] ⇌ Butyrate (n-C4:0) [periplasm] | several | - | WP_085634971.1 or WP_085639918.1 | -
Calcium (Ca+2) transport via diffusion (extracellular to periplasm) | Calcium [extracellular space] ⇌ Calcium [periplasm] | several | 3.6.3.8 | WP_085634971.1 or WP_085639918.1 | -
Cadmium (Cd+2) transport via diffusion (extracellular to periplasm) | Cadmium [extracellular space] ⇌ Cadmium [periplasm] | several | - | WP_085634971.1 or WP_085639918.1 | -
Choline transport via diffusion (extracellular to periplasm) | Choline [extracellular space] ⇌ Choline [periplasm] | several | - | - | -
Chloride (Cl-1) transport via diffusion (extracellular to periplasm) | Chloride [extracellular space] ⇌ Chloride [periplasm] | several | - | WP_085634971.1 or WP_085639918.1 | -
CO2 transport via diffusion (extracellular to periplasm) | CO2 [extracellular space] ⇌ CO2 [periplasm] | several | - | WP_085634971.1 or WP_085639918.1 | -
Cobalt (Co+2) transport via diffusion (extracellular to periplasm) | Co2+ [extracellular space] ⇌ Co2+ [periplasm] | several | - | WP_085634971.1 or WP_085639918.1 | -
Copper (Cu+2) transport via diffusion (extracellular to periplasm) | Cu2+ [extracellular space] ⇌ Cu2+ [periplasm] | several | - | WP_085634971.1 or WP_085639918.1 | -
Copper (Cu+1) transport via diffusion (extracellular to periplasm) | Cu+ [extracellular space] ⇌ Cu+ [periplasm] | several | - | WP_085634971.1 or WP_085639918.1 | -
Cytidine transport via diffusion (extracellular to periplasm) | Cytidine [extracellular space] ⇌ Cytidine [periplasm] | several | - | - | -
D-arabinose transport via diffusion (extracellular to periplasm) | D Arabinose [extracellular space] ⇌ D Arabinose [periplasm] | several | - | WP_085636786.1 | -
Decanoate transport via diffusion (extracellular to periplasm) | Decanoate (n-C10:0) [extracellular space] ⇌ Decanoate (n-C10:0) [periplasm] | several | - | - | -
Ethanolamine transport via diffusion (extracellular) | Ethanolamine [extracellular space] ⇌ Ethanolamine [periplasm] | several | - | - | -
Ethanesulfonate transport via diffusion (extracellular to periplasm) | Ethanesulfonate [extracellular space] ⇌ Ethanesulfonate [periplasm] | several | - | WP_085634971.1 or WP_085639918.1 | -
Ethanol transport via diffusion (extracellular to periplasm) | Ethanol [extracellular space] ⇌ Ethanol [periplasm] | several | - | WP_085634971.1 or WP_085639918.1 | -
Iron (II) transport via diffusion (extracellular to periplasm) | Fe2+ [extracellular space] ⇌ Fe2+ [periplasm] | several | - | WP_085634971.1 or WP_085639918.1 | -
Iron (III) transport via diffusion (extracellular to periplasm) | Fe3+ [extracellular space] ⇌ Fe3+ [periplasm] | several | - | WP_085634971.1 or WP_085639918.1 | -
Formamide transport via diffusion extracellular to periplasm | Formamide [extracellular space] ⇌ Formamide [periplasm] | several | - | - | -
Formate transport via diffusion (extracellular to periplasm) | Formate [extracellular space] ⇌ Formate [periplasm] | several | - | WP_085634971.1 or WP_085639918.1 | -
Glycero-3-phosphocholine transport via diffusion (extracellular to periplasm) | Sn-Glycero-3-phosphocholine [extracellular space] ⇌ Sn-Glycero-3-phosphocholine [periplasm] | several | - | - | -
Glycero-3-phospho-1-inositol transport via diffusion (extracellular to periplasm) | Sn-Glycero-3-phospho-1-inositol [extracellular space] ⇌ Sn-Glycero-3-phospho-1-inositol [periplasm] | several | - | - | -
Glycerophosphserine transport via diffusion (extracellular to periplasm) | Glycerophosphoserine [extracellular space] ⇌ Glycerophosphoserine [periplasm] | several | - | - | -
D-galactose transport via diffusion (extracellular to periplasm) | D-Galactose [extracellular space] ⇌ D-Galactose [periplasm] | several | - | - | -
Glucose transport via diffusion (extracellular to periplasm) | D-Glucose [extracellular space] ⇌ D-Glucose [periplasm] | several | - | - | -
D-glucuronat transport via diffusion (extracellular to periplasm) | D-Glucuronate [extracellular space] ⇌ D-Glucuronate [periplasm] | several | - | WP_085634971.1 or WP_085639918.1 | -
Glycine betaine transport via diffusion (extracellular to periplasm) | Glycine betaine [extracellular space] ⇌ Glycine betaine [periplasm] | several | - | - | -
Glycerol-2-phosphate transport via diffusion (extracellular to periplasm) | Glycerol 2-phosphate [extracellular space] ⇌ Glycerol 2-phosphate [periplasm] | several | - | - | -
Glycerol transport via diffusion (extracellular to periplasm) | Glycerol [extracellular space] ⇌ Glycerol [periplasm] | several | - | WP_085634971.1 or WP_085639918.1 | -
Glycine transport via diffusion (extracellular to periplasm) | Glycine [extracellular space] ⇌ Glycine [periplasm] | several | - | - | -
Guanosine transport via diffusion (extracellular to periplasm) | Guanosine [extracellular space] ⇌ Guanosine [periplasm] | several | - | - | -
Glutathione transport via diffusion (extracellular to periplasm) | Reduced glutathione [extracellular space] ⇌ Reduced glutathione [periplasm] | several | - | - | -
H2O transport via diffusion (extracellular to periplasm) | H2O [extracellular space] ⇌ H2O [periplasm] | several | - | WP_085634971.1 or WP_085639517.1 or WP_085639918.1 or WP_085641437.1 (can also be spontaneous) | -
H2s transport via diffusion (extracellular to periplasm) | Hydrogen sulfide [extracellular space] ⇌ Hydrogen sulfide [periplasm] | several | - | - | -
Hydrogen transport via diffusion (extracellular to periplasm) | H2 [extracellular space] ⇌ H2 [periplasm] | several | - | WP_085634971.1 or WP_085639918.1 | -
L-histidine transport via diffusion (extracellular to periplasm) | L-Histidine [extracellular space] ⇌ L-Histidine [periplasm] | several | - | - | -
Proton transport via diffusion (extracellular to periplasm) | H+ [extracellular space] ⇌ H+ [periplasm] | several | - | WP_085634971.1 or WP_085639918.1 | -
Hypoxanthine transport via diffusion (extracellular to periplasm) | Hypoxanthine [extracellular space] ⇌ Hypoxanthine [periplasm] | several | - | WP_085634971.1 or WP_085639918.1 | -
L-isoleucine transport via diffusion (extracellular to periplasm) | L-Isoleucine [extracellular space] ⇌ L-Isoleucine [periplasm] | several | - | WP_085634971.1 or WP_085639918.1 | -
Inositol transport via diffusion (extracellular to periplasm) | Myo-Inositol [extracellular space] ⇌ Myo-Inositol [periplasm] | several | - | - | -
Isethionate transport via diffusion (extracellular to periplasm) | Isethionic acid [extracellular space] ⇌ Isethionic acid [periplasm] | several | - | WP_085634971.1 or WP_085639918.1 | -
Potassium transport via diffusion (extracellular to periplasm) | Potassium [extracellular space] ⇌ Potassium [periplasm] | several | - | WP_085634971.1 or WP_085639918.1 | -
L-leucine transport via diffusion (extracellular to periplasm) | L-Leucine [extracellular space] ⇌ L-Leucine [periplasm] | several | - | WP_085634971.1 or WP_085639918.1 | -
L-lysine transport via diffusion (extracellular to periplasm) | L-Lysine [extracellular space] ⇌ L-Lysine [periplasm] | several | - | WP_085634971.1 or WP_085639918.1 | -
Methanol transport via diffusion (extracellular to periplasm) | Methanol [extracellular space] ⇌ Methanol [periplasm] | several | - | WP_085634971.1 or WP_085639918.1 | -
L-methionine transport via diffusion (extracellular to periplasm) | L-Methionine [extracellular space] ⇌ L-Methionine [periplasm] | several | - | - | -
Magnesium (Mg+2) transport via diffusion (extracellular to periplasm) | Magnesium [extracellular space] ⇌ Magnesium [periplasm] | several | - | WP_085634971.1 or WP_085639918.1 | -
Manganese (Mn+2) transport via diffusion (extracellular to periplasm) | Mn2+ [extracellular space] ⇌ Mn2+ [periplasm] | several | - | WP_085634971.1 or WP_085639918.1 | -
Molybdate transport via diffusion (extracellular to periplasm) | Molybdate [extracellular space] ⇌ Molybdate [periplasm] | several | - | WP_085634971.1 or WP_085639918.1 | -
Methanesulfonate transport via diffusion (extracellular to periplasm) | Methanesulfonate [extracellular space] ⇌ Methanesulfonate [periplasm] | several | - | WP_085634971.1 or WP_085639918.1 | -
Sodium transport via diffusion (extracellular to periplasm) | Sodium [extracellular space] ⇌ Sodium [periplasm] | several | - | WP_085634971.1 or WP_085639918.1 | -
Ammonia transport via diffusion (extracellular to periplasm) | Ammonium [extracellular space] ⇌ Ammonium [periplasm] | several | - | WP_085634971.1 or WP_085639918.1 (can also be spontaneous) | -
Nickel transport via diffusion (extracellular to periplasm) | Nickel [extracellular space] ⇌ Nickel [periplasm] | several | - | WP_085634971.1 or WP_085639918.1 | -
Nitrite transport via diffusion (extracellular to periplasm) | Nitrite [extracellular space] ⇌ Nitrite [periplasm] | several | - | WP_085634971.1 or WP_085639918.1 | -
Nitrate transport via diffusion (extracellular to periplasm) | Nitrate [extracellular space] ⇌ Nitrate [periplasm] | several | - | WP_085634971.1 or WP_085639918.1 | -
Octanoate transport via diffusion (extracellular to periplasm) | Octanoate (n-C8:0) [extracellular space] ⇌ Octanoate (n-C8:0) [periplasm] | several | - | - | -
Ornithine transport via diffusion (extracellular to periplasm) | Ornithine [extracellular space] ⇌ Ornithine [periplasm] | several | - | - | -
Phosphate transport via diffusion (extracellular to periplasm) | Phosphate [extracellular space] ⇌ Phosphate [periplasm] | several | - | WP_085634971.1 or WP_085639918.1 | -
Propionate transport via diffusion | Propionate (n-C3:0) [extracellular space] ⇌ Propionate (n-C3:0) [periplasm] | several | - | WP_085634971.1 or WP_085639918.1 | -
L-Prolinylglycine transport via diffusion (extracellular to periplasm) | L-Prolinylglycine [extracellular space] ⇌ L-Prolinylglycine [periplasm] | several | - | - | -
L-proline transport via diffusion (extracellular to periplasm) | L-Proline [extracellular space] ⇌ L-Proline [periplasm] | several | - | - | -
Putrescine transport via diffusion (extracellular to periplasm) | Putrescine [extracellular space] ⇌ Putrescine [periplasm] | several | - | - | -
Pyruvate transport via diffusion (extracellular to periplasm) | Pyruvate [extracellular space] ⇌ Pyruvate [periplasm] | several | - | WP_085634971.1 or WP_085639918.1 | -
Ribose transport via diffusion (extracellular to periplasm) | D-Ribose [extracellular space] ⇌ D-Ribose [periplasm] | several | - | - | -
Sulfite transport via diffusion (extracellular to periplasm) | Sulfite [extracellular space] ⇌ Sulfite [periplasm] | several | - | WP_085634971.1 or WP_085639918.1 | -
Sulfate transport via diffusion (extracellular to periplasm) | Sulfate [extracellular space] ⇌ Sulfate [periplasm] | several | - | WP_085634971.1 or WP_085639918.1 | -
Sucrose transport transport via diffusion (extracellular to periplasm) | Sucrose [extracellular space] ⇌ Sucrose [periplasm] | several | - | - | -
Sulfoaceate transport via diffusion (extracellular to periplasm) | Sulfoacetate [extracellular space] ⇌ Sulfoacetate [periplasm] | several | - | WP_085634971.1 or WP_085639918.1 | -
Taurine transport via diffusion (extracellular to periplasm) | Taurine [extracellular space] ⇌ Taurine [periplasm] | several | - | WP_085634971.1 or WP_085639918.1 | -
Thiosulfate transport via diffusion (extracellular to periplasm) | Thiosulfate [extracellular space] ⇌ Thiosulfate [periplasm] | several | - | WP_085634971.1 or WP_085639918.1 | -
Urea transport via diffusion (extracellular to periplasm) | Urea [extracellular space] ⇌ Urea [periplasm] | several | - | - | -
L-valine transport via diffusion (extracellular to periplasm) | L-Valine [extracellular space] ⇌ L-Valine [periplasm] | several | - | WP_085634971.1 or WP_085639918.1 | -
Zinc (Zn+2) transport via diffusion (extracellular to periplasm) | Zinc [extracellular space] ⇌ Zinc [periplasm] | several | - | WP_085634971.1 or WP_085639918.1 | -

Genes: WP_085636786.1, WP_085634971.1, WP_085639918.1, WP_085639517.1, WP_085641437.1